Organism: Aspergillus homomorphus CBS 101889. Proteins placed by automatic annotation (unreviewed entries).

Other members. Genes: BO97DRAFT_411953 (A0A395I5C5)

Pathway: ergot alkaloid biosynthesis (alkaloid biosynthesis) in Aspergillus homomorphus CBS 101889.
